N-acetylneuraminate metabolism in Eubacterium oxidoreducens

Class: Amino-sugar metabolism. Proteins placed by automatic annotation (unreviewed entries).

Member: N-acylneuraminate cytidylyltransferase (EC 2.7.7.43). Genes: SAMN02910417_01742 (A0A1G6BS18)
  an N-acylneuraminate + CTP = a CMP-N-acyl-beta-neuraminate + diphosphate [RHEA:11344]
